Organism: Beta vulgaris subsp. vulgaris
Source: MapMan bin assignment (MapMan store resource 534)

Genes assigned to this bin (1):
- bv3_058770_xpam

MapMan bin: Cytoskeleton organisation > actin and tubulin folding > CCT chaperonin folding complex > subunit beta (CCT2)
Identifier: 20.3.1.2
Parent bin: Cytoskeleton organisation > actin and tubulin folding > CCT chaperonin folding complex
